Coenzyme A biosynthesis in Pseudidiomarina aquimaris

Class: Cofactor biosynthesis. Proteins placed by automatic annotation (unreviewed entries).

Sub-pathway: CoA from (R)-pantothenate
Step 1 of 5: pantothenate kinase (EC 2.7.1.33). Genes: coaX (CWE21_04500, A0A432XIV1)
  (R)-pantothenate + ATP = (R)-4'-phosphopantothenate + ADP + H(+) [RHEA:16373]
Step 3 of 5: phosphopantothenoylcysteine decarboxylase (EC 4.1.1.36); phosphopantothenate--cysteine ligase (CTP) (EC 6.3.2.5). Genes: coaBC (CWE21_04350, A0A432XNR8)
  N-[(R)-4-phosphopantothenoyl]-L-cysteine + H(+) = (R)-4'-phosphopantetheine + CO2 [RHEA:16793]
  (R)-4'-phosphopantothenate + L-cysteine + CTP = N-[(R)-4-phosphopantothenoyl]-L-cysteine + CMP + diphosphate + H(+) [RHEA:19397]
Step 4 of 5: pantetheine-phosphate adenylyltransferase (EC 2.7.7.3). Genes: coaD (CWE21_04185, A0A432XNN2)
  (R)-4'-phosphopantetheine + ATP + H(+) = 3'-dephospho-CoA + diphosphate [RHEA:19801]
Step 5 of 5: dephospho-CoA kinase (EC 2.7.1.24). Genes: coaE (CWE21_03330, A0A432XN89)
  3'-dephospho-CoA + ATP = ADP + CoA + H(+) [RHEA:18245]
